Tyrosine metabolism in unclassified Oscillospiraceae (metagenomic species pangenome msp_0855)
Subsystem of Gut microbiome atlas model msp_0855, a genome-scale metabolic model of unclassified Oscillospiraceae (metagenomic species pangenome msp_0855). It holds 3 reactions.
The model file names no subsystems; reactions are grouped by the subsystem or pathway that their identifiers have in BiGG, VMH, KEGG or MetaCyc, so a group may be only a fragment of its pathway.

1. 3-Fumarylpyruvate acylhydrolase, EC 3.7.1.5
   H2O + 3-Fumarylpyruvate -> Pyruvate + H+ + Fumarate  (cytosol)

2. 4-Hydroxyphenylacetate:CoA ligase (AMP-forming), EC 6.2.1.30, 6.2.1.-
   ATP + CoA + H+ + 4-Hydroxyphenylacetate -> PPi + AMP + 4-Hydroxyphenylacetyl-CoA  (cytosol)

3. 3,4-Dihydroxyphenylethyleneglycol:NAD+ oxidoreductase, EC 1.1.1.1
   NADH + H+ + 3,4-Dihydroxymandelaldehyde -> NAD + 3,4-Dihydroxyphenylethyleneglycol  (cytosol)